Asparagine degradation I

Organism: Oryza nivara
Source: Plant Reactome R-ONI-1119393; GO: obsolete L-asparagine catabolic process via L-aspartate (GO:0033345)

Inferred computationally, by protein orthology, from the curated rice pathway; names of forms and residue numbers follow that pathway's proteins.

Part of: Amino acid catabolism

Steps in order:

Reaction 1: Asparaginase
Reaction: H2O + L-Asn → L-Asp + NH3
Location: cytosol
Enzyme or catalyst: asparaginase, asparaginase activity (EC 3.5.1.1)
Where:
  L-Asn = L-asparagine zwitterion
  L-Asp = L-aspartate(1-)
  asparaginase = any of ONIVA04G28920, ONIVA04G19010, ONIVA10G18950, ONIVA04G26050
Leads to: step 2
Leads on, in another pathway, to: Aspartate aminotransferase (in Aspartate biosynthesis I); Conversion of L-Glu to L-Asp (in Asparagine biosynthesis)

Reaction 2: Aspartate aminotransferase
Reaction: L-Asp + 2OG → L-Glu + OA
Location: cytosol
Where:
  2OG = 2-oxoglutarate(2-)
  L-Glu = L-glutamate(1-)
  OA = oxaloacetate(2-)

Genes (4): ONIVA04G19010, ONIVA04G26050, ONIVA04G28920, ONIVA10G18950